A KEGG organism pathway
Organism: Vagococcus intermedius (Prokaryotes > Bacteria > Bacilli > Vagococcus)
Derived from the reference map by orthology, which does not show that the pathway is active here.

[Reaction sequence 1]
1. Glycine + Lipoylprotein <=> [Protein]-S8-aminomethyldihydrolipoyllysine + CO2 (R03425, EC 1.4.4.2). Catalysed by glycine cleavage system P protein (glycine dehydrogenase) subunit 1: gcvPA (OL234_06730); glycine cleavage system P protein (glycine dehydrogenase) subunit 2: gcvPB (OL234_06725).
2. [Protein]-S8-aminomethyldihydrolipoyllysine + Tetrahydrofolate <=> Dihydrolipoylprotein + 5,10-Methylenetetrahydrofolate + Ammonia (R04125, EC 2.1.2.10). Catalysed by glycine cleavage system T protein (aminomethyltransferase): gcvT (OL234_06740).
3. Dihydrolipoylprotein => Lipoylprotein. Dihydrolipoylprotein + NAD+ <=> Lipoylprotein + NADH + H+ (R03815, EC 1.8.1.4). Catalysed by dihydrolipoyl dehydrogenase: lpdA (OL234_02170), lpdA (OL234_03065).
4. From the substrate of step 2: Glycine + Tetrahydrofolate => Ammonia + 5,10-Methylenetetrahydrofolate. Glycine + Tetrahydrofolate + NAD+ <=> 5,10-Methylenetetrahydrofolate + Ammonia + CO2 + NADH + H+ (R01221, EC 1.4.1.27). Catalysed by glycine cleavage system P protein (glycine dehydrogenase) subunit 1: gcvPA; glycine cleavage system P protein (glycine dehydrogenase) subunit 2: gcvPB; dihydrolipoyl dehydrogenase: lpdA; glycine cleavage system T protein (aminomethyltransferase): gcvT; glycine cleavage system H protein: gcvH (OL234_06735), OL234_08240.

[Further reactions]
Glycine <=> L-Serine. 5,10-Methylenetetrahydrofolate + Glycine + H2O <=> Tetrahydrofolate + L-Serine (R00945, EC 2.1.2.1). Catalysed by glycine hydroxymethyltransferase: OL234_08265.
L-Serine => Pyruvate. L-Serine <=> Pyruvate + Ammonia (R00220, EC 4.3.1.17, 4.3.1.19). Catalysed by L-serine dehydratase: sdaAB (OL234_01380), sdaAA (OL234_01385), sdaAB (OL234_09810), sdaAA (OL234_09815); threonine dehydratase: tdcB (OL234_08750).
Glycine <=> L-2-Amino-3-oxobutanoic acid. Acetyl-CoA + Glycine <=> CoA + L-2-Amino-3-oxobutanoic acid (R00371, EC 2.3.1.29). Catalysed by glycine C-acetyltransferase: OL234_00685.
L-Threonine => 2-Oxobutanoate. L-Threonine <=> 2-Oxobutanoate + Ammonia (R00996, EC 4.3.1.19). Catalysed by threonine dehydratase: tdcB.
L-Serine => Phosphatidylserine. CDP-diacylglycerol + L-Serine <=> CMP + Phosphatidylserine (R01800, EC 2.7.8.8). Catalysed by CDP-diacylglycerol---serine O-phosphatidyltransferase: pssA (OL234_03910).
D-Glycerate <=> Hydroxypyruvate. D-Glycerate + NAD+ <=> Hydroxypyruvate + NADH + H+ (R01388, EC 1.1.1.29). Catalysed by glycerate dehydrogenase: OL234_06135.
D-Glycerate => 2-Phospho-D-glycerate. D-Glycerate + ATP <=> 2-Phospho-D-glycerate + ADP (R08572, EC 2.7.1.165). Catalysed by glycerate 2-kinase: OL234_05295.
2-Phospho-D-glycerate <=> 3-Phospho-D-glycerate (R01518, EC 5.4.2.11, 5.4.2.12). Catalysed by 2,3-bisphosphoglycerate-dependent phosphoglycerate mutase: gpmA (OL234_00175); 2,3-bisphosphoglycerate-independent phosphoglycerate mutase: gpmI (OL234_04000); 2,3-bisphosphoglycerate-dependent phosphoglycerate mutase: OL234_05585.

Name of this pathway: Glycine, serine and threonine metabolism - Vagococcus intermedius
KEGG pathway vie00260
Class: Metabolism > Amino acid metabolism

[Modules complete in this genome]
Glycine cleavage system (M00621)
